A KEGG organism pathway
Organism: Clavibacter sepedonicus (Prokaryotes > Bacteria > Actinomycetota > Clavibacter)
Genes are placed on KEGG's reference pathway by orthology. The organism may not use every step.

Reaction sequence 1:
Step 1: 5-Phospho-alpha-D-ribose 1-diphosphate + L-Glutamine => 5-Phosphoribosylamine. 5-Phosphoribosylamine + Diphosphate + L-Glutamate <=> L-Glutamine + 5-Phospho-alpha-D-ribose 1-diphosphate + H2O (R01072, EC 2.4.2.14). Catalysed by amidophosphoribosyltransferase: purF (CMS1031).
Step 2: 5-Phosphoribosylamine => 5'-Phosphoribosylglycinamide. ATP + 5-Phosphoribosylamine + Glycine <=> ADP + Orthophosphate + 5'-Phosphoribosylglycinamide (R04144, EC 6.3.4.13). Catalysed by phosphoribosylamine---glycine ligase: purD (CMS1028).
Step 3: 5'-Phosphoribosylglycinamide => 5'-Phosphoribosyl-N-formylglycinamide. 10-Formyltetrahydrofolate + 5'-Phosphoribosylglycinamide <=> Tetrahydrofolate + 5'-Phosphoribosyl-N-formylglycinamide (R04325, EC 2.1.2.2). Catalysed by phosphoribosylglycinamide formyltransferase 1: purN (CMS2593).
Step 4: 5'-Phosphoribosyl-N-formylglycinamide => 2-(Formamido)-N1-(5'-phosphoribosyl)acetamidine. ATP + 5'-Phosphoribosyl-N-formylglycinamide + L-Glutamine + H2O <=> ADP + Orthophosphate + 2-(Formamido)-N1-(5'-phosphoribosyl)acetamidine + L-Glutamate (R04463, EC 6.3.5.3). Catalysed by phosphoribosylformylglycinamidine synthase subunit PurS: CMS2248; phosphoribosylformylglycinamidine synthase subunit PurQ / glutaminase: purQ (CMS2249); phosphoribosylformylglycinamidine synthase subunit PurL: purL (CMS2250).
Step 5: 2-(Formamido)-N1-(5'-phosphoribosyl)acetamidine => Aminoimidazole ribotide. ATP + 2-(Formamido)-N1-(5'-phosphoribosyl)acetamidine <=> ADP + Orthophosphate + Aminoimidazole ribotide (R04208, EC 6.3.3.1). Catalysed by phosphoribosylformylglycinamidine cyclo-ligase: purM (CMS1032).
Step 6: Aminoimidazole ribotide => 5-Carboxyamino-1-(5-phospho-D-ribosyl)imidazole. ATP + Aminoimidazole ribotide + HCO3- <=> ADP + Orthophosphate + 5-Carboxyamino-1-(5-phospho-D-ribosyl)imidazole (R07404, EC 6.3.4.18). Catalysed by 5-(carboxyamino)imidazole ribonucleotide synthase: CMS0622.
Step 7: 5-Carboxyamino-1-(5-phospho-D-ribosyl)imidazole <=> 1-(5-Phospho-D-ribosyl)-5-amino-4-imidazolecarboxylate (R07405, EC 5.4.99.18). Catalysed by 5-(carboxyamino)imidazole ribonucleotide mutase: CMS0623.
Step 8: 1-(5-Phospho-D-ribosyl)-5-amino-4-imidazolecarboxylate <=> 1-(5'-Phosphoribosyl)-5-amino-4-(N-succinocarboxamide)-imidazole. ATP + 1-(5-Phospho-D-ribosyl)-5-amino-4-imidazolecarboxylate + L-Aspartate <=> ADP + Orthophosphate + 1-(5'-Phosphoribosyl)-5-amino-4-(N-succinocarboxamide)-imidazole (R04591, EC 6.3.2.6). Catalysed by phosphoribosylaminoimidazole-succinocarboxamide synthase: purC (CMS1027).
Step 9: 1-(5'-Phosphoribosyl)-5-amino-4-(N-succinocarboxamide)-imidazole <=> 1-(5'-Phosphoribosyl)-5-amino-4-imidazolecarboxamide. 1-(5'-Phosphoribosyl)-5-amino-4-(N-succinocarboxamide)-imidazole <=> Fumarate + 1-(5'-Phosphoribosyl)-5-amino-4-imidazolecarboxamide (R04559, EC 4.3.2.2). Catalysed by adenylosuccinate lyase: purB (CMS3085).
Step 10: 1-(5'-Phosphoribosyl)-5-amino-4-imidazolecarboxamide => 1-(5'-Phosphoribosyl)-5-formamido-4-imidazolecarboxamide. 10-Formyltetrahydrofolate + 1-(5'-Phosphoribosyl)-5-amino-4-imidazolecarboxamide <=> Tetrahydrofolate + 1-(5'-Phosphoribosyl)-5-formamido-4-imidazolecarboxamide (R04560, EC 2.1.2.3). Catalysed by phosphoribosylaminoimidazolecarboxamide formyltransferase / IMP cyclohydrolase: purH (CMS2592).
Step 11: 1-(5'-Phosphoribosyl)-5-formamido-4-imidazolecarboxamide <=> IMP. IMP + H2O <=> 1-(5'-Phosphoribosyl)-5-formamido-4-imidazolecarboxamide (R01127, EC 3.5.4.10). Catalysed by phosphoribosylaminoimidazolecarboxamide formyltransferase / IMP cyclohydrolase: purH.

Reaction sequence 2:
Step 1: IMP => Xanthosine 5'-phosphate. IMP + NAD+ + H2O <=> Xanthosine 5'-phosphate + NADH + H+ (R01130, EC 1.1.1.205). Catalysed by IMP dehydrogenase: CMS0533, CMS0535.
Step 2: Xanthosine 5'-phosphate => GMP. ATP + Xanthosine 5'-phosphate + Ammonia <=> AMP + Diphosphate + GMP (R01230, EC 6.3.5.2). Catalysed by GMP synthase (glutamine-hydrolysing): CMS0540. Alternatively: ATP + Xanthosine 5'-phosphate + L-Glutamine + H2O <=> AMP + Diphosphate + GMP + L-Glutamate (R01231, EC 6.3.5.2). Catalysed by GMP synthase (glutamine-hydrolysing): CMS0540.
Step 3: GMP <=> GDP. ATP + GMP <=> ADP + GDP (R00332, EC 2.7.4.8). Catalysed by guanylate kinase: gmk (CMS2027).
Step 4: GDP <=> GTP. ATP + GDP <=> ADP + GTP (R00330, EC 2.7.4.6). Catalysed by nucleoside-diphosphate kinase: ndk (CMS1820).

Reaction sequence 3:
Step 1: IMP => N6-(1,2-Dicarboxyethyl)-AMP. GTP + IMP + L-Aspartate <=> GDP + Orthophosphate + N6-(1,2-Dicarboxyethyl)-AMP (R01135, EC 6.3.4.4). Catalysed by adenylosuccinate synthase: purA (CMS2142).
Step 2: N6-(1,2-Dicarboxyethyl)-AMP => AMP. N6-(1,2-Dicarboxyethyl)-AMP <=> Fumarate + AMP (R01083, EC 4.3.2.2). Catalysed by adenylosuccinate lyase: purB.
Step 3: AMP <=> ADP. ATP + AMP <=> 2 ADP (R00127, EC 2.7.4.3). Catalysed by adenylate kinase: CMS0303.
Step 4: ADP <=> ATP. ATP + NDP <=> ADP + Nucleoside triphosphate (R00331, EC 2.7.4.6). Catalysed by nucleoside-diphosphate kinase: ndk.

Reaction sequence 4:
Step 1: ADP => dADP. dADP + Thioredoxin disulfide + H2O <=> Thioredoxin + ADP (R02017, EC 1.17.4.1). Catalysed by ribonucleoside-diphosphate reductase alpha chain: nrdA (CMS2370); ribonucleoside-diphosphate reductase beta chain: nrdB (CMS2369).
Step 2: dADP <=> dATP. ATP + dADP <=> ADP + dATP (R01137, EC 2.7.4.6). Catalysed by nucleoside-diphosphate kinase: ndk.
Step 3: New starting compound: GDP => dGDP. dGDP + Thioredoxin disulfide + H2O <=> GDP + Thioredoxin (R02019, EC 1.17.4.1). Catalysed by ribonucleoside-diphosphate reductase alpha chain: nrdA; ribonucleoside-diphosphate reductase beta chain: nrdB.
Step 4: dGDP <=> dGTP. ATP + dGDP <=> ADP + dGTP (R01857, EC 2.7.4.6). Catalysed by nucleoside-diphosphate kinase: ndk.
Step 5: New starting compound: CDP => dCDP. dCDP + Thioredoxin disulfide + H2O <=> Thioredoxin + CDP (R02024, EC 1.17.4.1). Catalysed by ribonucleoside-diphosphate reductase alpha chain: nrdA; ribonucleoside-diphosphate reductase beta chain: nrdB.
Step 6: dCDP => dCTP. ATP + dCDP <=> ADP + dCTP (R02326, EC 2.7.4.6). Catalysed by nucleoside-diphosphate kinase: ndk.
Step 7: New starting compound: UDP => dUDP. dUDP + Thioredoxin disulfide + H2O <=> Thioredoxin + UDP (R02018, EC 1.17.4.1). Catalysed by ribonucleoside-diphosphate reductase alpha chain: nrdA; ribonucleoside-diphosphate reductase beta chain: nrdB.
Step 8: dUDP => dUTP. ATP + dUDP <=> ADP + dUTP (R02331, EC 2.7.4.6). Catalysed by nucleoside-diphosphate kinase: ndk.

Reaction sequence 5 (genes listed for only part of it):
Step 1: AMP => IMP. Reaction R00181. No gene is listed for this step.
Step 2: IMP => Inosine. IMP + H2O <=> Inosine + Orthophosphate (R01126, EC 3.1.3.5). Catalysed by 5'-nucleotidase: CMS1446; 5'-nucleotidase: CMS0239.
Step 3: From the substrate of step 1: AMP => Adenosine. AMP + H2O <=> Adenosine + Orthophosphate (R00183, EC 3.1.3.5). Catalysed by 5'-nucleotidase: CMS1446; 5'-nucleotidase: CMS0239.
Step 4: Adenosine => Inosine. Adenosine + H2O <=> Inosine + Ammonia (R01560, EC 3.5.4.4). Catalysed by adenosine deaminase: add (CMS2855).
Step 5: Inosine <=> Hypoxanthine. Inosine + Orthophosphate <=> Hypoxanthine + alpha-D-Ribose 1-phosphate (R01863, EC 2.4.2.1). Catalysed by purine-nucleoside phosphorylase: punA (CMS0607).
Step 6: Hypoxanthine => Xanthine. Reaction R01768 or R01769. No gene is listed for this step.
Step 7: Xanthine => Urate. Reaction R02103 or R02107. No gene is listed for this step.

Reaction sequence 6 (genes listed for only part of it):
Step 1: GMP => Guanosine. GMP + H2O <=> Guanosine + Orthophosphate (R01227, EC 3.1.3.5). Catalysed by 5'-nucleotidase: CMS1446; 5'-nucleotidase: CMS0239.
Step 2: Guanosine <=> Guanine. Guanosine + Orthophosphate <=> Guanine + alpha-D-Ribose 1-phosphate (R02147, EC 2.4.2.1). Catalysed by purine-nucleoside phosphorylase: punA.
Step 3: Guanine => Xanthine. Guanine + H2O <=> Xanthine + Ammonia (R01676, EC 3.5.4.3). Catalysed by guanine deaminase: CMS1312.
Step 4: Xanthine => Urate. Reaction R02103 or R02107. No gene is listed for this step.

Further reactions:
  D-Ribose 5-phosphate => 5-Phospho-alpha-D-ribose 1-diphosphate. ATP + D-Ribose 5-phosphate <=> AMP + 5-Phospho-alpha-D-ribose 1-diphosphate (R01049, EC 2.7.6.1). Catalysed by ribose-phosphate pyrophosphokinase: CMS2276, prs (CMS2469).
  1-(5'-Phosphoribosyl)-5-amino-4-imidazolecarboxamide <=> 5-Amino-4-imidazolecarboxyamide. 1-(5'-Phosphoribosyl)-5-amino-4-imidazolecarboxamide + Diphosphate <=> 5-Amino-4-imidazolecarboxyamide + 5-Phospho-alpha-D-ribose 1-diphosphate (R04378, EC 2.4.2.7). Catalysed by adenine phosphoribosyltransferase: apt (CMS1178), apt (CMS2395).
  Hypoxanthine => IMP. IMP + Diphosphate <=> Hypoxanthine + 5-Phospho-alpha-D-ribose 1-diphosphate (R01132, EC 2.4.2.8). Catalysed by hypoxanthine phosphoribosyltransferase: CMS0098.
  Adenine <=> Deoxyadenosine. Deoxyadenosine + Orthophosphate <=> Adenine + 2-Deoxy-D-ribose 1-phosphate (R02557, EC 2.4.2.1). Catalysed by purine-nucleoside phosphorylase: punA.
  dAMP <=> dADP. ATP + dAMP <=> ADP + dADP (R01547, EC 2.7.4.3). Catalysed by adenylate kinase: CMS0303.
  dAMP <=> Deoxyadenosine. dAMP + H2O <=> Deoxyadenosine + Orthophosphate (R02088, EC 3.1.3.5). Catalysed by 5'-nucleotidase: CMS1446; 5'-nucleotidase: CMS0239.
  Deoxyadenosine => Deoxyinosine. Deoxyadenosine + H2O <=> Deoxyinosine + Ammonia (R02556, EC 3.5.4.4). Catalysed by adenosine deaminase: add.
  Deoxyinosine <=> Hypoxanthine. Deoxyinosine + Orthophosphate <=> Hypoxanthine + 2-Deoxy-D-ribose 1-phosphate (R02748, EC 2.4.2.1). Catalysed by purine-nucleoside phosphorylase: punA.
  AMP <=> Adenine. AMP + Diphosphate <=> Adenine + 5-Phospho-alpha-D-ribose 1-diphosphate (R00190, EC 2.4.2.7). Catalysed by adenine phosphoribosyltransferase: apt.
  Inosine => Hypoxanthine. Inosine + H2O <=> Hypoxanthine + D-Ribose (R01770, EC 3.2.2.2). Catalysed by inosine/uridine nucleosidase: CMS2856.
  Adenosine <=> Adenine. Adenosine + Orthophosphate <=> Adenine + alpha-D-Ribose 1-phosphate (R01561, EC 2.4.2.1). Catalysed by purine-nucleoside phosphorylase: punA.
  Xanthine => Xanthosine 5'-phosphate. Xanthosine 5'-phosphate + Diphosphate <=> Xanthine + 5-Phospho-alpha-D-ribose 1-diphosphate (R02142, EC 2.4.2.8). Catalysed by hypoxanthine phosphoribosyltransferase: CMS0098.
  Xanthosine 5'-phosphate => Xanthosine. Xanthosine 5'-phosphate + H2O <=> Xanthosine + Orthophosphate (R02719, EC 3.1.3.5). Catalysed by 5'-nucleotidase: CMS1446; 5'-nucleotidase: CMS0239.
  Xanthosine <=> Xanthine. Xanthosine + Orthophosphate <=> Xanthine + alpha-D-Ribose 1-phosphate (R02297, EC 2.4.2.1). Catalysed by purine-nucleoside phosphorylase: punA.
  ADP => P1,P4-Bis(5'-adenosyl)tetraphosphate. ADP + ATP <=> Orthophosphate + P1,P4-Bis(5'-adenosyl)tetraphosphate (R00126, EC 2.7.7.53). Catalysed by ATP adenylyltransferase: CMS0712.
  3',5'-Cyclic AMP => AMP. 3',5'-Cyclic AMP + H2O <=> AMP (R00191, EC 3.1.4.53). Catalysed by 3',5'-cyclic-AMP phosphodiesterase: CMS0240.
  Guanine => GMP. GMP + Diphosphate <=> Guanine + 5-Phospho-alpha-D-ribose 1-diphosphate (R01229, EC 2.4.2.8). Catalysed by hypoxanthine phosphoribosyltransferase: CMS0098.
  dGTP => dGMP. dGTP + H2O <=> dGMP + Diphosphate (R01855, EC 3.6.1.-). Catalysed by XTP/dITP diphosphohydrolase: CMS2099.
  dGMP <=> Deoxyguanosine. dGMP + H2O <=> Deoxyguanosine + Orthophosphate (R01968, EC 3.1.3.5). Catalysed by 5'-nucleotidase: CMS1446; 5'-nucleotidase: CMS0239.
  dGMP <=> dGDP. ATP + dGMP <=> ADP + dGDP (R02090, EC 2.7.4.8). Catalysed by guanylate kinase: gmk.
  N6-Succino-2-amino-2'-deoxyadenylate => dZMP. N6-Succino-2-amino-2'-deoxyadenylate <=> dZMP + Fumarate (R12851, EC 4.3.2.2). Catalysed by adenylosuccinate lyase: purB.
  dZMP => dZDP. dZMP + ATP <=> dZDP + ADP (R12852, EC 2.7.4.8). Catalysed by guanylate kinase: gmk.
  dZDP => dZTP. dZDP + ATP <=> dZTP + ADP (R12853, EC 2.7.4.6). Catalysed by nucleoside-diphosphate kinase: ndk.
  Deoxyguanosine <=> Guanine. Deoxyguanosine + Orthophosphate <=> Guanine + 2-Deoxy-D-ribose 1-phosphate (R01969, EC 2.4.2.1). Catalysed by purine-nucleoside phosphorylase: punA.
  dGTP => Deoxyguanosine. dGTP + H2O <=> Deoxyguanosine + Triphosphate (R01856, EC 3.1.5.1). Catalysed by dGTPase: CMS1556.
  GTP => Guanosine 3'-diphosphate 5'-triphosphate. ATP + GTP <=> AMP + Guanosine 3'-diphosphate 5'-triphosphate (R00429, EC 2.7.6.5). Catalysed by GTP diphosphokinase / guanosine-3',5'-bis(diphosphate) 3'-diphosphatase: relA (CMS0723).
  Guanosine 3',5'-bis(diphosphate) <=> GDP. Guanosine 3',5'-bis(diphosphate) + H2O <=> GDP + Diphosphate (R00336, EC 3.1.7.2). Catalysed by GTP diphosphokinase / guanosine-3',5'-bis(diphosphate) 3'-diphosphatase: relA.
  IDP <=> ITP. ATP + IDP <=> ADP + ITP (R00722, EC 2.7.4.6). Catalysed by nucleoside-diphosphate kinase: ndk.
  ITP => IMP. ITP + H2O <=> IMP + Diphosphate (R00720, EC 3.6.1.66). Catalysed by XTP/dITP diphosphohydrolase: CMS2099.
  alpha-D-Ribose 1-phosphate <=> D-Ribose 5-phosphate (R01057, EC 5.4.2.2). Catalysed by phosphoglucomutase: pgm (CMS0426).
  XTP => Xanthosine 5'-phosphate. XTP + H2O <=> Xanthosine 5'-phosphate + Diphosphate (R02720, EC 3.6.1.66). Catalysed by XTP/dITP diphosphohydrolase: CMS2099.
  dIDP <=> dITP. ATP + dIDP <=> ADP + dITP (R03530, EC 2.7.4.6). Catalysed by nucleoside-diphosphate kinase: ndk.
  dITP => 2'-Deoxyinosine 5'-phosphate. dITP + H2O <=> 2'-Deoxyinosine 5'-phosphate + Diphosphate (R03531, EC 3.6.1.66). Catalysed by XTP/dITP diphosphohydrolase: CMS2099.
  Adenylyl sulfate => P1,P4-Bis(5'-adenosyl)tetraphosphate. Adenylyl sulfate + ATP <=> Sulfate + P1,P4-Bis(5'-adenosyl)tetraphosphate (R01618, EC 2.7.7.53). Catalysed by ATP adenylyltransferase: CMS0712.

Name of this pathway: Purine metabolism - Clavibacter sepedonicus
KEGG pathway cms00230
Class: Metabolism > Nucleotide metabolism

Modules complete in this genome:
  De novo purine biosynthesis, PRPP + glutamine => IMP (M00048)
  Adenine ribonucleotide biosynthesis, IMP => ADP,ATP (M00049)
  Guanine ribonucleotide biosynthesis, IMP => GDP,GTP (M00050)
  Deoxyribonucleotide biosynthesis, ADP/GDP/CDP/UDP => dATP/dGTP/dCTP/dUTP (M00053)
  PRPP biosynthesis, ribose-5P => PRPP (M00005)
